Glyoxylate and dicarboxylate metabolism - Candidatus Endolissoclinum faulkneri L2
KEGG pathway thal00630
Organism: Candidatus Endolissoclinum faulkneri L2 (Prokaryotes > Bacteria > Alphaproteobacteria > Endolissoclinum)
Projected from a reference pathway through KEGG orthologs, so not all of it need apply to this organism.
Class: Metabolism > Carbohydrate metabolism

Glyoxylate cycle (module M00012, partly present):
1) Acetyl-CoA + Oxaloacetate <=> Citrate. Citrate + CoA <=> Acetyl-CoA + H2O + Oxaloacetate (R00351, EC 2.3.3.1). Catalysed by citrate synthase: gltA (A1OE_830).
2) Citrate <=> cis-Aconitate. Citrate <=> cis-Aconitate + H2O (R01325, EC 4.2.1.3). Catalysed by aconitate hydratase A / 2-methylisocitrate dehydratase: acnA (A1OE_482).
3) cis-Aconitate <=> Isocitrate. Isocitrate <=> cis-Aconitate + H2O (R01900, EC 4.2.1.3). Catalysed by aconitate hydratase A / 2-methylisocitrate dehydratase: acnA.
4) Isocitrate => Glyoxylate. Reaction R00479. No gene is listed for this step.
5) Acetyl-CoA + Glyoxylate => (S)-Malate. Reaction R00472 or R00473 then R10612. No gene is listed for this step.
6) (S)-Malate <=> Oxaloacetate. (S)-Malate + NAD+ <=> Oxaloacetate + NADH + H+ (R00342, EC 1.1.1.37). Catalysed by malate dehydrogenase: mdh (A1OE_1464).

Further reactions:
Glycine => L-Serine. 5,10-Methylenetetrahydrofolate + Glycine + H2O <=> Tetrahydrofolate + L-Serine (R00945, EC 2.1.2.1). Catalysed by glycine hydroxymethyltransferase: A1OE_841.
Glycine => Ammonia. Glycine + Tetrahydrofolate + NAD+ <=> 5,10-Methylenetetrahydrofolate + Ammonia + CO2 + NADH + H+ (R01221, EC 1.4.1.27). Catalysed by glycine cleavage system P protein (glycine dehydrogenase): gcvP (A1OE_8); dihydrolipoyl dehydrogenase: lpdA (A1OE_1469), lpdA (A1OE_722); glycine cleavage system T protein (aminomethyltransferase): gcvT (A1OE_10); glycine cleavage system H protein: gcvH (A1OE_9).
L-Glutamate => L-Glutamine. ATP + L-Glutamate + Ammonia <=> ADP + Orthophosphate + L-Glutamine (R00253, EC 6.3.1.2). Catalysed by glutamine synthetase: A1OE_1260, glnA (A1OE_788).

Compounds on the reference map, across all species:
Oxygen; CO2; Ammonia; Pyruvate; Acetyl-CoA; L-Glutamate; 2-Oxoglutarate; Hydrogen peroxide; Acetate; Oxaloacetate; Glycine; Succinate; Glyoxylate; L-Aspartate; Formate; L-Glutamine; L-Serine; Succinyl-CoA; Propanoyl-CoA; Glycerone phosphate; Butanoyl-CoA; (S)-Malate; Citrate; Glycolate; Hydroxypyruvate; 3-Phospho-D-glycerate; Oxalate; D-Glycerate; Glycolaldehyde; Isocitrate; Oxalyl-CoA; Acetoacetyl-CoA; cis-Aconitate; meso-Tartaric acid; 2-Phospho-D-glycerate; (S)-Methylmalonyl-CoA; Formyl-CoA; Crotonoyl-CoA; Pentanoyl-CoA; (R,R)-Tartaric acid; Dihydroxyfumarate; 2-Phosphoglycolate; 4-Hydroxy-2-oxoglutarate; 2-Hydroxy-3-oxopropanoate; D-Ribulose 1,5-bisphosphate; (R)-Methylmalonyl-CoA; Ethylene glycol; Mesaconate; 3-Ethylmalate; 3-Oxalomalate; 3-Propylmalate; Formyl phosphate; 2-Hydroxy-3-oxoadipate; 2-Hydroxy-3-oxosuccinate; trans-2,3-Epoxysuccinate; (R)-3-Hydroxybutanoyl-CoA; L-threo-3-Methylaspartate; L-Malyl-CoA; Iminoaspartate; L-erythro-3-Methylmalyl-CoA; 2-Methylfumaryl-CoA; N-Formylderivatives; (2S)-Ethylmalonyl-CoA; (2S)-Methylsuccinyl-CoA; D-erythro-3-Hydroxyaspartate; (2R)-Ethylmalonyl-CoA; D-Ribulose 1-phosphate

Modules complete in this genome:
Glycine cleavage system (M00621)

Related pathways:
Glycolysis / Gluconeogenesis; Citrate cycle (TCA cycle); Pentose phosphate pathway; Ascorbate and aldarate metabolism; Purine metabolism; Alanine, aspartate and glutamate metabolism; Glycine, serine and threonine metabolism; Cysteine and methionine metabolism; Pyruvate metabolism; Carbon fixation by Calvin cycle; Vitamin B6 metabolism; Nitrogen metabolism
